EMBL GEMs Carboxydocella sporoproducens DSM 16521: Methionine Metabolism
Organism: Carboxydocella sporoproducens DSM 16521
14 reactions and 10 genes.
The model file names no subsystems; reactions are grouped by the subsystem or pathway that their identifiers have in BiGG, VMH, KEGG or MetaCyc, so a group may be only a fragment of its pathway.

1. Homoserine O trans acetylase, EC 2.3.1.31
   Acetyl-CoA + L-Homoserine <=> Coenzyme A + O Acetyl L homoserine  (cytosol)
   Genes: WP_078664193.1 or WP_078664442.1 or WP_078665395.1

2. O acetylhomoserine  thiol  lyase, EC 2.5.1.49
   Hydrogen sulfide + O Acetyl L homoserine => Acetate + H+ + L-Homocysteine  (cytosol)
   Genes: WP_078665395.1 or WP_078666658.1

3. Adenosylhomocysteinase, EC 3.3.1.1
   S-Adenosyl-L-homocysteine + H2O <=> Adenosine + L-Homocysteine  (cytosol)
   Genes: WP_078665509.1

4. Methionine synthase, EC 2.1.1.13
   5-Methyltetrahydrofolate + L-Homocysteine => H+ + L-Methionine + 5,6,7,8-Tetrahydrofolate  (cytosol)
   Genes: WP_078665812.1

5. Methionine adenosyltransferase, EC 2.5.1.6
   ATP + H2O + L-Methionine => S-Adenosyl-L-methionine + Phosphate + Diphosphate  (cytosol)
   Genes: WP_078664829.1 or WP_078666103.1

6. Cytosine 5 methyltransferase, EC 2.1.1.37
   S-Adenosyl-L-methionine + Cytosine <=> S-Adenosyl-L-homocysteine + H+ + 5-Methylcytosine  (cytosol)

7. Methionine g lyase, EC 4.4.1.11
   H2O + L-Methionine => 2-Oxobutanoate + Ammonium + Methanethiol  (cytosol)
   Genes: WP_078664487.1

8. Metb1, EC 2.5.1.48
   L-Cysteine + O Acetyl L homoserine => Acetate + L-Cystathionine + H+  (cytosol)
   Genes: WP_078666658.1

9. Cystathionine g lyase, EC 4.4.1.1
   L-Cystathionine + H2O => 2-Oxobutanoate + L-Cysteine + Ammonium  (cytosol)
   Genes: WP_078666658.1

10. O-succinylhomoserine lyase (L-cysteine), EC 2.5.1.48
   L-Cysteine + O-Succinyl-L-homoserine => L-Cystathionine + H+ + Succinate  (cytosol)
   Genes: WP_078665395.1 or WP_078666658.1

11. Cystathionine b-lyase, EC 4.4.1.8
   L-Cystathionine + H2O => L-Homocysteine + Ammonium + Pyruvate  (cytosol)
   Genes: WP_078666657.1 or WP_078666658.1

12. Homoserine O-succinyltransferase, EC 2.3.1.46
   L-Homoserine + Succinyl-CoA => Coenzyme A + O-Succinyl-L-homoserine  (cytosol)

13. O-succinylhomoserine lyase (H2S), EC 2.5.1.48
   Hydrogen sulfide + O-Succinyl-L-homoserine => H+ + L-Homocysteine + Succinate  (cytosol)
   Genes: WP_078665395.1 or WP_078666658.1

14. O succinylhomoserine lyase  elimination   reversible, EC 4.2.99.9
   H2O + O-Succinyl-L-homoserine => 2-Oxobutanoate + H+ + Ammonium + Succinate  (cytosol)
   Genes: WP_078666658.1